UMP biosynthesis via salvage pathway in Octadecabacter ascidiaceicola

Class: Pyrimidine metabolism. Proteins placed by automatic annotation (unreviewed entries).

Sub-pathway: UMP from uracil
Step 1 of 1: uracil phosphoribosyltransferase (EC 2.4.2.9). Genes: upp (OCA8868_00947, A0A238JT98)
  UMP + diphosphate = 5-phospho-alpha-D-ribose 1-diphosphate + uracil [RHEA:13017]
